Organism: Aramus guarauna. Proteins placed by automatic annotation (unreviewed entries).

Sub-pathway: dUMP from dCTP (dUTP route)
Step 2 of 2: dUTP diphosphatase (EC 3.6.1.23). Genes: Dut (ARAGUA_R00054, A0A7L1SF77)
  dUTP + H2O = dUMP + diphosphate + H(+) [RHEA:10248]

Pathway: dUMP biosynthesis (pyrimidine metabolism) in Aramus guarauna.
